Organism: Olea europaea
Source: MapMan bin assignment (PLAZA 5.0)

Genes assigned to this bin (3):
- Oeu015430.1
- Oeu021519.1
- Oeu052078.1

MapMan bin: RNA processing > pre-mRNA splicing > U2-type-intron-specific major spliceosome > U1 small nuclear ribonucleoprotein particle (snRNP) > accessory protein activities > pre-mRNA-processing protein (PRP39)
Identifier: 16.2.1.1.5.3
Parent bin: RNA processing > pre-mRNA splicing > U2-type-intron-specific major spliceosome > U1 small nuclear ribonucleoprotein particle (snRNP) > accessory protein activities
